Pathway: RNA degradation - Coniophora puteana
KEGG pathway cput03018
Organism: Coniophora puteana (Eukaryotes > Fungi > Basidiomycetes > Agaricomycetes)
Genes are placed on KEGG's reference pathway by orthology. The organism may not use every step.
Class: Genetic Information Processing > Folding, sorting and degradation

[Interactions and regulation (reference wiring, genes placed by orthology)]
  CONPUDRAFT_135190 [PAN2] binds CONPUDRAFT_110415 [PAN3].
  CONPUDRAFT_156564 [PABPC]/CONPUDRAFT_48953 [PABPC] activates CONPUDRAFT_110415 [PAN3] by binding.
  CONPUDRAFT_156564 [PABPC]/CONPUDRAFT_48953 [PABPC] activates CONPUDRAFT_144155 [CNOT7_8].

[Genes]
  CONPUDRAFT_82827: HIT-like protein [K12584; EC 3.6.1.59]
  CONPUDRAFT_86564: exoribonuclease [K07573]
  CONPUDRAFT_59195: hypothetical protein [K03679]
  CONPUDRAFT_123888: exosome complex exonuclease RRP40 [K03681]
  CONPUDRAFT_166613: hypothetical protein [K12586]
  CONPUDRAFT_97929: ribosomal protein S5 domain 2-like protein [K12587]
  CONPUDRAFT_138981: ribosomal protein S5 domain 2-like protein [K12589]
  CONPUDRAFT_129575: ribosomal protein S5 domain 2-like protein [K03678]
  CONPUDRAFT_47123: hypothetical protein [K03514; EC 2.7.7.19]
  CONPUDRAFT_139594: hypothetical protein [K12597]
  CONPUDRAFT_65143: antiviral helicase [K12598; EC 5.6.2.6]
  CONPUDRAFT_46591: translation repressor [K12599; EC 5.6.2.6]
  CONPUDRAFT_52066: TPR-like protein [K12600]
  CONPUDRAFT_131018: WD repeat-containing protein 61 [K12602]
  CONPUDRAFT_71993: hypothetical protein [K12603; EC 3.1.13.4]
  CONPUDRAFT_79965: Not1-domain-containing protein [K12604]
  CONPUDRAFT_124008: hypothetical protein [K12605]
  CONPUDRAFT_165091: hypothetical protein [K12580]
  CONPUDRAFT_150268: hypothetical protein [K10643; EC 2.3.2.27]
  CONPUDRAFT_144155: CAF1-domain-containing protein [K12581]
  CONPUDRAFT_107283: Rcd1-domain-containing protein [K12606]
  CONPUDRAFT_81684: P-loop containing nucleoside triphosphate hydrolase protein [K12608]
  CONPUDRAFT_120092: hypothetical protein [K12609]
  CONPUDRAFT_156564: hypothetical protein [K13126]
  CONPUDRAFT_48953: polyadenylate binding protein [K13126]
  CONPUDRAFT_135190: PAB-dependent poly(A)-specific ribonuclease subunit PAN2 [K12571; EC 3.1.13.4]
  CONPUDRAFT_110415: hypothetical protein [K12572]
  CONPUDRAFT_95525: DCP2-domain-containing protein [K12613; EC 3.6.1.62]
  CONPUDRAFT_167520: DEAD-domain-containing protein [K12614; EC 5.6.2.7]
  CONPUDRAFT_59162: hypothetical protein [K12617]
  CONPUDRAFT_115261: Sm-like ribonucleo protein [K12620]
  CONPUDRAFT_88943: U6 snRNA-associated Sm-like protein LSm2 [K12621]
  CONPUDRAFT_89762: like-Sm ribonucleo protein [K12622]
  CONPUDRAFT_125350: Sm-like ribonucleo protein [K12623]
  CONPUDRAFT_115541: like-Sm ribonucleo protein [K12624]
  CONPUDRAFT_131506: LSM-domain-containing protein [K12625]
  CONPUDRAFT_130115: U6 snRNA-associated Sm-like protein LSm7 [K12626]
  CONPUDRAFT_108178: Sm-like ribonucleo protein [K12627]
  CONPUDRAFT_44099: enolase [K01689; EC 4.2.1.11]
  CONPUDRAFT_49993: 6-phosphofructokinase [K00850; EC 2.7.1.11]
  CONPUDRAFT_82614: heat shock protein [K04043]
  CONPUDRAFT_128599: chaperonin GroL [K04077; EC 5.6.1.7]
